A KEGG organism pathway
Organism: Roseobacter litoralis (Prokaryotes > Bacteria > Alphaproteobacteria > Roseobacter)
Genes are placed on KEGG's reference pathway by orthology. The organism may not use every step.

## Reactions
* L-Selenocysteine => L-Alanine + Hydrogen selenide. L-Selenocysteine + Reduced acceptor <=> Hydrogen selenide + L-Alanine + Acceptor (R03599, EC 4.4.1.16). Catalysed by cysteine desulfurase / selenocysteine lyase: sufS (RLO149_c018600).
* Selenate => Adenylyl selenate. ATP + Selenate <=> Diphosphate + Adenylyl selenate (R04929, EC 2.7.7.4). Catalysed by sulfate adenylyltransferase: cysC (RLO149_p630220).
* L-Selenocystathionine => Selenohomocysteine. L-Selenocystathionine + H2O <=> Selenohomocysteine + Ammonia + Pyruvate (R04941, EC 4.4.1.13). Catalysed by cysteine-S-conjugate beta-lyase: patB (RLO149_c034490).
* Selenohomocysteine => L-Selenomethionine. Selenohomocysteine + 5-Methyltetrahydropteroyltri-L-glutamate <=> L-Selenomethionine + Tetrahydropteroyltri-L-glutamate (R09365, EC 2.1.1.13, 2.1.1.14). Catalysed by 5-methyltetrahydrofolate--homocysteine methyltransferase: metHB (RLO149_c008010), metHA (RLO149_c008020), RLO149_c013770, RLO149_c022580; 5-methyltetrahydropteroyltriglutamate--homocysteine methyltransferase: RLO149_c004940.
* L-Selenomethionine => Selenomethionyl-tRNA(Met). ATP + L-Selenomethionine + tRNA(Met) <=> AMP + Diphosphate + Selenomethionyl-tRNA(Met) (R04773, EC 6.1.1.10). Catalysed by methionyl-tRNA synthetase: metG (RLO149_c020440).
* Selenite => Hydrogen selenide. Hydrogen selenide + 3 NADP+ + 3 H2O <=> Selenite + 3 NADPH + 5 H+ (R03596, EC 1.8.1.9). Catalysed by thioredoxin reductase (NADPH): trxB (RLO149_c027080), RLO149_c043150.
* Methylselenic acid => Methaneselenol. 2 NADPH + 2 H+ + Methylselenic acid <=> 2 NADP+ + 2 H2O + Methaneselenol (R09372, EC 1.8.1.9). Catalysed by thioredoxin reductase (NADPH): trxB, RLO149_c043150.

The pathway described above: Selenocompound metabolism - Roseobacter litoralis
KEGG pathway rli00450
Class: Metabolism > Metabolism of other amino acids
